Organism: Homo sapiens
Evidence: text mining, prediction, high-throughput screens or automatic expansion of pathway diagrams; not curated as such by hand

Text-mined or predicted regulation:
- TAL1 (T-cell acute lymphocytic leukemia protein 1) regulates transcription of [this gene product] [ARACNe-GTEx, PAZAR, DoRothEA confidence D; PMID 21795385]
- TP53 (Cellular tumor antigen p53) regulates transcription of [this gene product] [PAZAR, DoRothEA confidence D; PMID 21394211]
- Transcription factors without a cited paper, each regulates transcription of [this gene product]: CEBPA, CTCF, EGR1, FOXA1, GATA2, MITF, PRDM14, RUNX1, SOX2 [PAZAR, DoRothEA confidence D]; EOMES, KLF3, OTX2, PAX8, SIX2, SOX10, TP73 [ReMap, DoRothEA confidence D]; ETS1 [ARACNe-GTEx, PAZAR, DoRothEA confidence D]

Target: ST6GALNAC3
Identifier: Q8NDV1
Protein name: Alpha-N-acetylgalactosaminide alpha-2,6-sialyltransferase 3